MapMan bin: Cell cycle organisation > DNA replication > telomere replication > telomere integrity maintenance complex > component CTC1
Species: Ceratophyllum demersum
Database: MapMan bin assignment (PLAZA 5.0)
Identifier: 13.2.5.2.3
Parent bin: Cell cycle organisation > DNA replication > telomere replication > telomere integrity maintenance complex

Genes assigned to this bin (1):
- CDE02G1449
